One subsystem of KBase model GCF_000969965.1, a genome-scale metabolic model of Methanosarcina sp. WWM596: 5 reactions and 4 genes.
The model file names no subsystems; reactions are grouped by the subsystem or pathway that their identifiers have in BiGG, VMH, KEGG or MetaCyc, so a group may be only a fragment of its pathway.

reaction | equation | compartment | EC | gene rule | PMID
dTTP:alpha-D-glucose-1-phosphate thymidylyltransferase | Glucose-1-phosphate + TTP ⇌ PPi + dTDPglucose | cytosol | 2.7.7.24 | MSWHS_RS10690 and glmU [MSWHS_RS15850] | -
dTDPglucose 4,6-hydro-lyase | dTDPglucose → H2O + dTDP-4-oxo-6-deoxy-D-glucose | cytosol | 4.2.1.46 | rfbB [MSWHS_RS10700] | -
dTDP-4-dehydro-6-deoxy-D-glucose 3,5-epimerase | dTDP-4-oxo-6-deoxy-D-glucose → dTDP-4-oxo-L-rhamnose | cytosol | 5.1.3.13 | - | -
dTDP-6-deoxy-L-mannose:NADP+ 4-oxidoreductase | NADPH + H+ + dTDP-4-oxo-L-rhamnose → NADP + dTDP-rhamnose | cytosol | 1.1.1.133 | - | -
1D-myo-Inositol 3-phosphate phosphohydrolase | H2O + Inositol 3-phosphate → Phosphate + L-Inositol | cytosol | 3.1.3.25 | MSWHS_RS09600 | -

Genes: rfbB, MSWHS_RS10690, glmU, MSWHS_RS09600

Subsystem: Streptomycin biosynthesis